Pathway: Benzoate degradation - Nitrospira japonica
KEGG pathway nja00362
Organism: Nitrospira japonica (Prokaryotes > Bacteria > Nitrospirota > Nitrospira)
Projected from a reference pathway through KEGG orthologs, so not all of it need apply to this organism.
Class: Metabolism > Xenobiotics biodegradation and metabolism

Reactions:
- 2-Oxo-2,3-dihydrofuran-5-acetate => 3-Oxoadipate. 2-Oxo-2,3-dihydrofuran-5-acetate + H2O <=> 3-Oxoadipate (R02991, EC 3.1.1.24). Catalysed by 3-oxoadipate enol-lactonase: NSJP_3744, NSJP_2495, NSJP_0404.
- Catechol => 2-Hydroxymuconate semialdehyde. Catechol + Oxygen <=> 2-Hydroxymuconate semialdehyde (R00816, EC 1.13.11.2). Catalysed by catechol 2,3-dioxygenase: NSJP_1018.
- 3-Oxoadipyl-CoA => Succinyl-CoA + Acetyl-CoA. Succinyl-CoA + Acetyl-CoA <=> CoA + 3-Oxoadipyl-CoA (R00829, EC 2.3.1.16). Catalysed by acetyl-CoA acyltransferase: fadI (NSJP_2593).
- 3-Hydroxypimeloyl-CoA => 3-Oxopimeloyl-CoA. 3-Hydroxypimeloyl-CoA + NAD+ <=> 3-Oxopimeloyl-CoA + NADH + H+ (R05305, EC 1.1.1.35). Catalysed by 3-hydroxyacyl-CoA dehydrogenase / enoyl-CoA hydratase / 3-hydroxybutyryl-CoA epimerase: NSJP_2594.
- 3-Oxopimeloyl-CoA => Glutaryl-CoA. 3-Oxopimeloyl-CoA + CoA <=> Glutaryl-CoA + Acetyl-CoA (R05586, EC 2.3.1.16). Catalysed by acetyl-CoA acyltransferase: fadI.
- Crotonoyl-CoA => (S)-3-Hydroxybutanoyl-CoA. (S)-3-Hydroxybutanoyl-CoA <=> Crotonoyl-CoA + H2O (R03026, EC 4.2.1.17). Catalysed by 3-hydroxyacyl-CoA dehydrogenase / enoyl-CoA hydratase / 3-hydroxybutyryl-CoA epimerase: NSJP_2594.
- (S)-3-Hydroxybutanoyl-CoA => Acetoacetyl-CoA. (S)-3-Hydroxybutanoyl-CoA + NADP+ <=> Acetoacetyl-CoA + NADPH + H+ (R01976, EC 1.1.1.157). Catalysed by 3-hydroxybutyryl-CoA dehydrogenase: mmgB (NSJP_0547).
- Acetoacetyl-CoA => Acetyl-CoA. 2 Acetyl-CoA <=> CoA + Acetoacetyl-CoA (R00238, EC 2.3.1.16, 2.3.1.9). Catalysed by acetyl-CoA C-acetyltransferase: atoB (NSJP_0546), atoB (NSJP_2591); acetyl-CoA acyltransferase: fadI.
- 3-Sulfocatechol => 2-Hydroxymuconate. 3-Sulfocatechol + Oxygen + H2O <=> 2-Hydroxymuconate + Sulfite (R07795, EC 1.13.11.2). Catalysed by catechol 2,3-dioxygenase: NSJP_1018.
